Cellular respiration
Anthoceros agrestis, MapMan bin assignment (PLAZA 5.0)

Identifier: 2
Child terms with annotated genes: Cellular respiration > glycolysis (17); Cellular respiration > pyruvate oxidation (4); Cellular respiration > tricarboxylic acid cycle (23); Cellular respiration > oxidative phosphorylation (73)

Cellular respiration > glycolysis (17):
- AagrBONN_evm.TU.Sc2ySwM_368.3399
- AagrBONN_evm.TU.Sc2ySwM_228.4246
- AagrBONN_evm.TU.Sc2ySwM_117.2752
- AagrBONN_evm.TU.Sc2ySwM_117.3521
- AagrBONN_evm.TU.Sc2ySwM_228.5184
- AagrBONN_evm.TU.Sc2ySwM_117.1384
- AagrBONN_evm.TU.Sc2ySwM_117.2726
- AagrBONN_evm.TU.Sc2ySwM_117.3699
- AagrBONN_evm.TU.Sc2ySwM_228.1444
- AagrBONN_evm.TU.Sc2ySwM_117.1579
- AagrBONN_evm.TU.Sc2ySwM_344.1644
- AagrBONN_evm.TU.Sc2ySwM_228.4948
- AagrBONN_evm.TU.Sc2ySwM_117.2753
- AagrBONN_evm.TU.Sc2ySwM_228.4653
- AagrBONN_evm.TU.Sc2ySwM_362.503
- AagrBONN_evm.TU.Sc2ySwM_368.1067
- AagrBONN_evm.TU.Sc2ySwM_344.1580

Cellular respiration > pyruvate oxidation (4):
- AagrBONN_evm.TU.Sc2ySwM_117.3096
- AagrBONN_evm.TU.Sc2ySwM_228.1468
- AagrBONN_evm.TU.Sc2ySwM_228.3211
- AagrBONN_evm.TU.Sc2ySwM_362.1196

Cellular respiration > tricarboxylic acid cycle (23):
- AagrBONN_evm.TU.Sc2ySwM_117.1168
- AagrBONN_evm.TU.Sc2ySwM_117.1175
- AagrBONN_evm.TU.Sc2ySwM_117.2625
- AagrBONN_evm.TU.Sc2ySwM_117.2699
- AagrBONN_evm.TU.Sc2ySwM_117.3096
- AagrBONN_evm.TU.Sc2ySwM_117.3962
- AagrBONN_evm.TU.Sc2ySwM_117.937
- AagrBONN_evm.TU.Sc2ySwM_228.2462
- AagrBONN_evm.TU.Sc2ySwM_228.3677
- AagrBONN_evm.TU.Sc2ySwM_228.3907
- AagrBONN_evm.TU.Sc2ySwM_228.5639
- AagrBONN_evm.TU.Sc2ySwM_340.194
- AagrBONN_evm.TU.Sc2ySwM_340.258
- AagrBONN_evm.TU.Sc2ySwM_344.249
- AagrBONN_evm.TU.Sc2ySwM_344.2921
- AagrBONN_evm.TU.Sc2ySwM_344.3923
- AagrBONN_evm.TU.Sc2ySwM_344.5276
- AagrBONN_evm.TU.Sc2ySwM_344.5495
- AagrBONN_evm.TU.Sc2ySwM_344.987
- AagrBONN_evm.TU.Sc2ySwM_362.1955
- AagrBONN_evm.TU.Sc2ySwM_368.1116
- AagrBONN_evm.TU.Sc2ySwM_368.2623
- AagrBONN_evm.TU.Sc2ySwM_368.2634

Cellular respiration > oxidative phosphorylation (73):
AagrBONN_evm.TU.Sc2ySwM_362.2833, AagrBONN_evm.TU.Sc2ySwM_117.2373, AagrBONN_evm.TU.Sc2ySwM_344.1914, AagrBONN_evm.TU.Sc2ySwM_228.3991, AagrBONN_evm.TU.Sc2ySwM_344.5152, AagrBONN_evm.TU.Sc2ySwM_344.1926, AagrBONN_evm.TU.Sc2ySwM_228.463, AagrBONN_evm.TU.Sc2ySwM_344.2573, AagrBONN_evm.TU.Sc2ySwM_344.5082, AagrBONN_evm.TU.Sc2ySwM_362.2068, AagrBONN_evm.TU.Sc2ySwM_117.4105, AagrBONN_evm.TU.Sc2ySwM_344.1217, AagrBONN_evm.TU.Sc2ySwM_362.200, AagrBONN_evm.TU.Sc2ySwM_368.1499, AagrBONN_evm.TU.Sc2ySwM_368.698, AagrBONN_evm.TU.Sc2ySwM_362.1672, AagrBONN_evm.TU.Sc2ySwM_228.2259, AagrBONN_evm.TU.Sc2ySwM_228.4005, AagrBONN_evm.TU.Sc2ySwM_228.2620, AagrBONN_evm.TU.Sc2ySwM_228.702, AagrBONN_evm.TU.Sc2ySwM_228.2430, AagrBONN_evm.TU.Sc2ySwM_117.1046, AagrBONN_evm.TU.Sc2ySwM_228.4698, AagrBONN_evm.TU.Sc2ySwM_368.1248, AagrBONN_evm.TU.Sc2ySwM_368.211,
AagrBONN_evm.TU.Sc2ySwM_368.222, AagrBONN_evm.TU.Sc2ySwM_228.5047, AagrBONN_evm.TU.Sc2ySwM_369.4, AagrBONN_evm.TU.Sc2ySwM_362.2485, AagrBONN_evm.TU.Sc2ySwM_228.4053, AagrBONN_evm.TU.Sc2ySwM_369.408, AagrBONN_evm.TU.Sc2ySwM_117.283, AagrBONN_evm.TU.Sc2ySwM_228.264, AagrBONN_evm.TU.Sc2ySwM_344.3529, AagrBONN_evm.TU.Sc2ySwM_228.2522, AagrBONN_evm.TU.Sc2ySwM_344.1495, AagrBONN_evm.TU.Sc2ySwM_228.3629, AagrBONN_evm.TU.Sc2ySwM_117.17, AagrBONN_evm.TU.Sc2ySwM_344.3139, AagrBONN_evm.TU.Sc2ySwM_117.3571, AagrBONN_evm.TU.Sc2ySwM_117.677, AagrBONN_evm.TU.Sc2ySwM_362.2811, AagrBONN_evm.TU.Sc2ySwM_117.3129, AagrBONN_evm.TU.Sc2ySwM_228.994, AagrBONN_evm.TU.Sc2ySwM_228.1161, AagrBONN_evm.TU.Sc2ySwM_228.1808, AagrBONN_evm.TU.Sc2ySwM_117.2067, AagrBONN_evm.TU.Sc2ySwM_368.1643, AagrBONN_evm.TU.Sc2ySwM_117.3538, AagrBONN_evm.TU.Sc2ySwM_368.1500,
AagrBONN_evm.TU.Sc2ySwM_117.850, AagrBONN_evm.TU.Sc2ySwM_368.2501, AagrBONN_evm.TU.Sc2ySwM_344.4010, AagrBONN_evm.TU.Sc2ySwM_362.594, AagrBONN_evm.TU.Sc2ySwM_117.3378, AagrBONN_evm.TU.Sc2ySwM_117.535, AagrBONN_evm.TU.Sc2ySwM_228.196, AagrBONN_evm.TU.Sc2ySwM_368.1086, AagrBONN_evm.TU.Sc2ySwM_368.182, AagrBONN_evm.TU.Sc2ySwM_344.1353, AagrBONN_evm.TU.Sc2ySwM_344.2096, AagrBONN_evm.TU.Sc2ySwM_344.712, AagrBONN_evm.TU.Sc2ySwM_117.1998, AagrBONN_evm.TU.Sc2ySwM_344.1095, AagrBONN_evm.TU.Sc2ySwM_228.1078, AagrBONN_evm.TU.Sc2ySwM_228.2942, AagrBONN_evm.TU.Sc2ySwM_344.4288, AagrBONN_evm.TU.Sc2ySwM_228.342, AagrBONN_evm.TU.Sc2ySwM_344.1653, AagrBONN_evm.TU.Sc2ySwM_117.1035, AagrBONN_evm.TU.Sc2ySwM_362.947, AagrBONN_evm.TU.Sc2ySwM_340.176, AagrBONN_evm.TU.Sc2ySwM_362.198
